Biotin biosynthesis in Amycolatopsis vancoresmycina DSM 44592

Class: Cofactor biosynthesis. Proteins placed by automatic annotation (unreviewed entries).

Sub-pathway: 7,8-diaminononanoate from 8-amino-7-oxononanoate (SAM route)
Step 1 of 1: adenosylmethionine--8-amino-7-oxononanoate transaminase (EC 2.6.1.62). Genes: bioA (H480_06086, R1I0Y2)
  (8S)-8-amino-7-oxononanoate + S-adenosyl-L-methionine = S-adenosyl-4-methylsulfanyl-2-oxobutanoate + (7R,8S)-7,8-diammoniononanoate [RHEA:16861]

Sub-pathway: biotin from 7,8-diaminononanoate
Step 1 of 2: dethiobiotin synthase (EC 6.3.3.3). Genes: bioD (H480_06101, R1GDZ2)
  (7R,8S)-7,8-diammoniononanoate + CO2 + ATP = (4R,5S)-dethiobiotin + ADP + phosphate + 3 H(+) [RHEA:15805]
Step 2 of 2: biotin synthase (EC 2.8.1.6). Genes: bioB (H480_06106, R1IG94)
  (4R,5S)-dethiobiotin + (sulfur carrier)-SH + 2 reduced [2Fe-2S]-[ferredoxin] + 2 S-adenosyl-L-methionine = (sulfur carrier)-H + biotin + 2 5'-deoxyadenosine + 2 L-methionine + 2 oxidized [2Fe-2S]-[ferredoxin] [RHEA:22060]
